Pathway: Tryptophan metabolism - Neomoorella carbonis
KEGG pathway ncj00380
Organism: Neomoorella carbonis (Prokaryotes > Bacteria > Clostridia > Neomoorella)
Derived from the reference map by orthology, which does not show that the pathway is active here.
Only part of this genome's gene assignments is listed here.
Class: Metabolism > Amino acid metabolism

Reactions:
* L-Formylkynurenine => L-Kynurenine. L-Formylkynurenine + H2O <=> Formate + L-Kynurenine (R01959, EC 3.5.1.9). Catalysed by arylformamidase: kynB_2 (MCACP_25820).
* 3-Indoleacetonitrile => Indole-3-acetate. 3-Indoleacetonitrile + 2 H2O <=> Indole-3-acetate + Ammonia (R03093, EC 3.5.5.1). Catalysed by nitrilase: nitA (MCACP_04750).
* Formylanthranilate => Anthranilate. Formylanthranilate + H2O <=> Formate + Anthranilate (R00988, EC 3.5.1.9). Catalysed by arylformamidase: kynB_2.
* 2-Oxoadipate => Glutaryl-CoA. 2-Oxoadipate + CoA + NAD+ <=> Glutaryl-CoA + CO2 + NADH + H+ (R01933, EC 1.2.1.-). Catalysed by dihydrolipoyl dehydrogenase: lpdG (MCACP_19570).
* Acetoacetyl-CoA => Acetyl-CoA. 2 Acetyl-CoA <=> CoA + Acetoacetyl-CoA (R00238, EC 2.3.1.9). Catalysed by acetyl-CoA C-acetyltransferase: MCACP_23690, thlA (MCACP_25330).
* 5-Hydroxy-N-formylkynurenine => 5-Hydroxykynurenine. 5-Hydroxy-N-formylkynurenine + H2O <=> 5-Hydroxykynurenine + Formate (R04911, EC 3.5.1.9). Catalysed by arylformamidase: kynB_2.
